Organism: Eucalyptus grandis
Source: MapMan bin assignment (PLAZA 5.0)

Genes assigned to this bin (3):
- LOC104424481 (polypyrimidine tract-binding protein homolog 2)
- LOC104422004 (polypyrimidine tract-binding protein homolog 1)
- LOC104443206 (polypyrimidine tract-binding protein homolog 2)

MapMan bin: RNA processing > pre-mRNA splicing > spliceosome-associated non-snRNP factor activities > splicing factor (PTB)
Identifier: 16.2.6.7
Parent bin: RNA processing > pre-mRNA splicing > spliceosome-associated non-snRNP factor activities
